Organism: Methylomagnum ishizawai. Proteins placed by automatic annotation (unreviewed entries).

Other members. Genes: SAMN02949497_0289 (A0A1Y6D441), SAMN02949497_0288 (A0A1Y6D448), SAMN02949497_0131 (A0A1Y6D4P6), SAMN02949497_0419 (A0A1Y6DAQ0)

Pathway: Fe-Mo cofactor biosynthesis (cofactor biosynthesis) in Methylomagnum ishizawai.
